# beta-Lactam resistance - Candidatus Campylobacter infans
KEGG pathway cinf01501
Organism: Candidatus Campylobacter infans (Prokaryotes > Bacteria > Campylobacterota > Campylobacter)
Projected from a reference pathway through KEGG orthologs, so not all of it need apply to this organism.
Class: Human Diseases > Drug resistance: antimicrobial

The beta-lactam antibiotics are the most widely used group of antibiotics, which exert their effect by interfering with the structural crosslinking of peptidoglycans in bacterial cell walls. Over the past decades, a rapid increase in the number of beta-lactam-resistant clinical isolates is observed. Bacterial resistance to beta-lactam antibiotics can be achieved by any of the following strategies: producing inactivating enzymes called beta-lactamases, altering the beta-lactam targets of penicillin-binding proteins (PBPs), reducing transport of beta-lactams into the periplasmic space via changes in porins, and using the mechanisms for exclusion of beta-lactams by way of efflux pumps. Resistance may result from intrinsic properties of organisms, through gene mutations, and through plasmid- and transposon-specified genes.

Interactions and regulation (reference wiring, genes placed by orthology)
CINF_0674 [blaOXA-63] inhibits beta-Lactam antibiotics.
beta-Lactam antibiotics inhibits pbpA, mrdA, ftsI and the complex of cmeB + cmeA + sapF/cmeC.

Genes
cmeA (CINF_1005): multidrug efflux system CmeABC, periplasmic fusion protein CmeA [K03585]
cmeB (CINF_1004): multidrug efflux system CmeABC, inner membrane drug transporter CmeB [K18138]
cmeC (CINF_1003): multidrug efflux system CmeABC, outer membrane lipoprotein CmeC [K18139]
sapF (CINF_1296): type I secretion system outer membrane protein, TolC family [K12340]
pbpA (CINF_1023): penicillin-binding protein 1A [K05366; EC 2.4.99.28, 3.4.16.4]
mrdA (CINF_0479): penicillin-binding protein 2 [K05515; EC 3.4.16.4]
ftsI (CINF_0514): cell division protein FtsI / penicillin-binding protein [K03587; EC 3.4.16.4]
CINF_0674: putative class D beta-lactamase [K19212; EC 3.5.2.6]
